Coenzyme F420 biosynthesis in Vibrio xiamenensis

Class: Cofactor biosynthesis. Proteins placed by automatic annotation (unreviewed entries).

Member: 3-phospho-D-glycerate guanylyltransferase (EC 2.7.7.106). Genes: fbiD (SAMN04488136_102168, A0A1G7WTX4)
  (2R)-3-phosphoglycerate + GTP + H(+) = 3-[(R)-glyceryl]-diphospho-5'-guanosine + diphosphate [RHEA:63440]
